Organism: Cytobacillus praedii. Proteins placed by automatic annotation (unreviewed entries).

Sub-pathway: (S)-malate from isocitrate
Step 2 of 2: malate synthase (EC 2.3.3.9). Genes: glcB (E0Y62_20065, A0A4R1ARY7)
  glyoxylate + acetyl-CoA + H2O = (S)-malate + CoA + H(+) [RHEA:18181]

Pathway: glyoxylate cycle (carbohydrate metabolism) in Cytobacillus praedii.
